L-kynurenine degradation in Sphingomonas lutea

Class: Amino-acid degradation. Proteins placed by automatic annotation (unreviewed entries).

Sub-pathway: L-alanine and anthranilate from L-kynurenine
Step 1 of 1: kynureninase (EC 3.7.1.3). Genes: kynU (H9L13_10605, A0A7G9SLB3)
  L-kynurenine + H2O = anthranilate + L-alanine + H(+) [RHEA:16813]
  3-hydroxy-L-kynurenine + H2O = 3-hydroxyanthranilate + L-alanine + H(+) [RHEA:25143]
